One subsystem of EMBL GEMs Sphingobium lactosutens DS20, a genome-scale metabolic model of Sphingobium lactosutens DS20: 13 reactions and 17 genes.
The model file names no subsystems; reactions are grouped by the subsystem or pathway that their identifiers have in BiGG, VMH, KEGG or MetaCyc, so a group may be only a fragment of its pathway.

1. Aspartate kinase, EC 2.7.2.4
   L-Aspartate + ATP <-> 4-Phospho-L-aspartate + ADP  (cytosol)
   Genes: WP_021226556.1 or WP_021226855.1

2. Aspartate-semialdehyde dehydrogenase, EC 1.2.1.11
   L-Aspartate 4-semialdehyde + NADP+ + Phosphate <-> 4-Phospho-L-aspartate + H+ + NADPH  (cytosol)
   Genes: WP_021225837.1

3. L-allo-threonine dehydrogenase, EC 1.1.1.381
   L-Allo-threonine + NADP+ <-> L-2-Amino-3-oxobutanoate + H+ + NADPH  (cytosol)
   Genes: WP_021226859.1 or WP_021227886.1

4. Homoserine dehydrogenase (NADPH), EC 1.1.1.3
   L-Homoserine + NADP+ <-> L-Aspartate 4-semialdehyde + H+ + NADPH  (cytosol)
   Genes: WP_021227922.1

5. Dihydrodipicolinate synthase
   L-Aspartate 4-semialdehyde + Pyruvate -> 2,3-Dihydrodipicolinate + H+ + 2 H2O  (cytosol)
   Genes: WP_021226627.1

6. Dihydrodipicolinate reductase (NADPH), EC 1.3.1.26
   2,3-Dihydrodipicolinate + H+ + NADPH -> NADP+ + 2,3,4,5-Tetrahydrodipicolinate  (cytosol)
   Genes: WP_021228090.1

7. Tetrahydrodipicolinate succinylase, EC 2.3.1.117
   H2O + Succinyl-CoA + 2,3,4,5-Tetrahydrodipicolinate -> CoA + N-Succinyl-2-L-amino-6-oxoheptanedioate  (cytosol)
   Genes: WP_031298335.1

8. Succinyldiaminopimelate transaminase, EC 2.6.1.17
   2-Oxoglutarate + N-Succinyl-LL-2,6-diaminoheptanedioate <-> L-Glutamate + N-Succinyl-2-L-amino-6-oxoheptanedioate  (cytosol)
   Genes: WP_021228764.1

9. Homoserine kinase, EC 2.7.1.39
   ATP + L-Homoserine -> ADP + H+ + O-Phospho-L-homoserine  (cytosol)
   Genes: WP_021225263.1

10. Threonine synthase, EC 4.2.3.1
   H2O + O-Phospho-L-homoserine -> Phosphate + L-Threonine  (cytosol)
   Genes: WP_021226568.1

11. Succinyl-diaminopimelate desuccinylase, EC 3.5.1.18
   H2O + N-Succinyl-LL-2,6-diaminoheptanedioate -> LL-2,6-Diaminoheptanedioate + Succinate  (cytosol)
   Genes: WP_021225489.1 or WP_021227079.1

12. Diaminopimelate epimerase, EC 5.1.1.7
   LL-2,6-Diaminoheptanedioate <-> Meso-2,6-Diaminoheptanedioate  (cytosol)
   Genes: WP_021228687.1

13. Diaminopimelate decarboxylase, EC 4.1.1.20
   Meso-2,6-Diaminoheptanedioate + H+ -> CO2 + L-Lysine  (cytosol)
   Genes: WP_021224490.1 or WP_021224881.1

Genes: WP_021225837.1, WP_021226556.1, WP_021226855.1, WP_021226859.1, WP_021227886.1, WP_021224490.1, WP_021224881.1, WP_021228687.1, WP_021228090.1, WP_021226627.1, WP_021227922.1, WP_021225263.1, WP_021225489.1, WP_021227079.1, WP_021228764.1, WP_031298335.1, WP_021226568.1

Subsystem: Threonine and Lysine Metabolism